Anaplerotic Reactions in Chitiniphilus shinanonensis DSM 23277
Subsystem of EMBL GEMs Chitiniphilus shinanonensis DSM 23277, a genome-scale metabolic model of Chitiniphilus shinanonensis DSM 23277. It holds 5 reactions and 7 genes.
The model file names no subsystems; reactions are grouped by the subsystem or pathway that their identifiers have in BiGG, VMH, KEGG or MetaCyc, so a group may be only a fragment of its pathway.

1. Isocitrate lyase (ICL), EC 4.1.3.1
   Isocitrate => Glyoxylate + Succinate  (cytosol)
   Genes: WP_018748860.1

2. Malic enzyme (NADP) (ME2), EC 1.1.1.40
   L-Malate + NADP+ => CO2 + NADPH + Pyruvate  (cytosol)
   Genes: WP_018749037.1

3. Inorganic diphosphatase (PPA), EC 3.6.1.1
   H2O + Diphosphate => H+ + 2 Phosphate  (cytosol)
   Genes: WP_018748570.1 or WP_018748643.1 or WP_026262933.1 or WP_026263001.1

4. Inorganic triphosphatase (PPA2), EC 3.6.1.25
   H2O + Inorganic triphosphate => H+ + Phosphate + Diphosphate  (cytosol)
   Genes: WP_018748570.1 or WP_026262933.1 or WP_026263001.1

5. Phosphoenolpyruvate carboxylase (PPC), EC 4.1.1.31
   CO2 + H2O + Phosphoenolpyruvate => H+ + Oxaloacetate + Phosphate  (cytosol)
   Genes: WP_026263053.1

Genes: WP_018748860.1, WP_018749037.1, WP_018748570.1, WP_018748643.1, WP_026262933.1, WP_026263001.1, WP_026263053.1